Organism: Constantimarinum furrinae. Proteins placed by automatic annotation (unreviewed entries).

Sub-pathway: heme O from protoheme
Step 1 of 1: heme o synthase (EC 2.5.1.141). Genes: ctaB (ALE3EI_1261, A0A7G8PU10)
  heme b + (2E,6E)-farnesyl diphosphate + H2O = Fe(II)-heme o + diphosphate [RHEA:28070]

Pathway: heme O biosynthesis (porphyrin-containing compound metabolism) in Constantimarinum furrinae.
